L-lysine biosynthesis via DAP pathway in Salicibibacter kimchii

Class: Amino-acid biosynthesis. Proteins placed by automatic annotation (unreviewed entries).

Sub-pathway: (S)-tetrahydrodipicolinate from L-aspartate
Step 1 of 4: aspartate kinase (EC 2.7.2.4). Genes: DT065_03010 (A0A345BVV5), DT065_05300 (A0A345BX14)
  L-aspartate + ATP = 4-phospho-L-aspartate + ADP [RHEA:23776]
Step 2 of 4: aspartate-semialdehyde dehydrogenase (EC 1.2.1.11). Genes: asd (DT065_03015, A0A345BVV6)
  L-aspartate 4-semialdehyde + phosphate + NADP(+) = 4-phospho-L-aspartate + NADPH + H(+) [RHEA:24284]
Step 3 of 4: 4-hydroxy-tetrahydrodipicolinate synthase (EC 4.3.3.7). Genes: dapA (DT065_02175, A0A345BVF8), hpaI (DT065_14200, A0A345C1F6)
  L-aspartate 4-semialdehyde + pyruvate = (2S,4S)-4-hydroxy-2,3,4,5-tetrahydrodipicolinate + H2O + H(+) [RHEA:34171]
Step 4 of 4: 4-hydroxy-tetrahydrodipicolinate reductase (EC 1.17.1.8). Genes: dapB (DT065_01985, A0A345BVC4)
  (S)-2,3,4,5-tetrahydrodipicolinate + NAD(+) + H2O = (2S,4S)-4-hydroxy-2,3,4,5-tetrahydrodipicolinate + NADH + H(+) [RHEA:35323]
  (S)-2,3,4,5-tetrahydrodipicolinate + NADP(+) + H2O = (2S,4S)-4-hydroxy-2,3,4,5-tetrahydrodipicolinate + NADPH + H(+) [RHEA:35331]

Sub-pathway: LL-2,6-diaminopimelate from (S)-tetrahydrodipicolinate (acetylase route)
Step 1 of 3: tetrahydrodipicolinate N-acetyltransferase (EC 2.3.1.89). Genes: dapD (DT065_05530, A0A345BX52)
  (S)-2,3,4,5-tetrahydrodipicolinate + acetyl-CoA + H2O = L-2-acetamido-6-oxoheptanedioate + CoA [RHEA:13085]
Step 3 of 3: N-acetyldiaminopimelate deacetylase (EC 3.5.1.47). Genes: DT065_05525 (A0A345BX51)
  N-acetyl-(2S,6S)-2,6-diaminopimelate + H2O = (2S,6S)-2,6-diaminopimelate + acetate [RHEA:20405]

Sub-pathway: LL-2,6-diaminopimelate from (S)-tetrahydrodipicolinate (succinylase route)
Step 3 of 3: succinyl-diaminopimelate desuccinylase (EC 3.5.1.18). Genes: DT065_10420 (A0A345BZL0)
  N-succinyl-(2S,6S)-2,6-diaminopimelate + H2O = (2S,6S)-2,6-diaminopimelate + succinate [RHEA:22608]

Sub-pathway: DL-2,6-diaminopimelate from LL-2,6-diaminopimelate
Step 1 of 1: diaminopimelate epimerase (EC 5.1.1.7). Genes: dapF (DT065_08940, A0A345C402)
  (2S,6S)-2,6-diaminopimelate = meso-2,6-diaminopimelate [RHEA:15393]

Sub-pathway: L-lysine from DL-2,6-diaminopimelate
Step 1 of 1: diaminopimelate decarboxylase (EC 4.1.1.20). Genes: lysA (DT065_01595, A0A345BV54)
  meso-2,6-diaminopimelate + H(+) = L-lysine + CO2 [RHEA:15101]
